Metabolic network bigg_iYO844 of Bacillus subtilis (strain 168): one group of reactions.

- Isochorismate synthase (ICHORS): chorismate <=> isochorismate [cytoplasm]. Genes: dhbC or menF
- Phosphoglycerate mutase (PGM): (2R)-2-phosphoglycerate <=> (2R)-3-phosphoglycerate [cytoplasm]. Genes: pgm
- Phosphopentomutase 2 (deoxyribose) (PPM2): 2-deoxy-alpha-D-ribose 1-phosphate <=> 2-deoxy-D-ribose 5-phosphate [cytoplasm]. Genes: deoB
- Chorismate mutase (CHORM): chorismate => prephenate [cytoplasm]. Genes: aroX or aroH or thrR
- Phosphopentomutase (PPM): alpha-D-ribose 1-phosphate + 2 H(+) <=> alpha-D-ribofuranose 5-phosphate [cytoplasm]. Genes: deoB
- (PGMT_B): D-glucose 6-phosphate <=> D-glucopyranose 1-phosphate [cytoplasm]. Genes: glmM or mdxM
- Lysine 2,3-aminomutase (LYSAM): L-lysine <=> (3S)-3,6-diaminohexanoate [cytoplasm]. Genes: kamA
- Isomaltulose synthase (ISOMS): sucrose <=> 6-O-alpha-D-glucopyranosyl-beta-D-fructofuranose [cytoplasm]
- Phosphomannomutase (PMANM): alpha-D-mannose 1-phosphate <=> alpha-D-mannose 6-phosphate [cytoplasm]. Genes: pgcA
- Phosphoglucosamine mutase (PGAMT): alpha-D-glucosamine 6-phosphate <=> alpha-D-glucosamine 1-phosphate [cytoplasm]. Genes: glmM
- Glutamate-1-semialdehyde aminotransferase (G1SAT): (S)-4-amino-5-oxopentanoate => 5-aminolevulinate [cytoplasm]. Genes: gsaB or hemL

Group: Isomerases: intramolecular transferases (EC 5.4)
